Threonine biosynthesis from homoserine

Organism: Zea mays
Source: Plant Reactome R-ZMA-1119262; GO: L-threonine biosynthetic process (GO:0009088)

Inferred computationally, by protein orthology, from the curated rice pathway; names of forms and residue numbers follow that pathway's proteins.

Part of: Amino acid biosynthesis

Steps in order:

Step 1. homoserine kinase
Reaction: homoserine + ATP -> O-phospho-L-homoserine + ADP
Compartment: plastid stroma
Enzyme or catalyst: LOC100216919 [cytosol], homoserine kinase activity (EC 2.7.1.39)
Where:
  homoserine = L-homoserine
Follows, from another pathway: homoserine dehydrogenase (in Homoserine biosynthesis)
Followed by: step 2

Step 2. threonine synthase
Reaction: O-phospho-L-homoserine + H2O -> Pi + L-Thr
Compartment: cytosol
Enzyme or catalyst: threonine synthase, threonine synthase activity (EC 4.2.3.1)
Where:
  L-Thr = L-threonine zwitterion
  threonine synthase = any of LOC100283397, Homologues of threonine synthase (LOC_OS05G47640.1)
  Homologues of threonine synthase (LOC_OS05G47640.1) = any of LOC100272752, Zm00001d029812, LOC103630689

Participating genes (5): LOC100216919, LOC100272752, LOC100283397, LOC103630689, Zm00001d029812